Pyrimidine salvage in Allobacillus halotolerans BCRC 17939

Genome GCF_028743495.1 (Bacilli); 10 of 11 orthologous groups present.

- Cdd, Cytidine deaminase (COG0295; EC 3.5.4.5): PT602_RS06170 (WP_144158928.1, 137 aa)
  (1) cytidine + H2O + H(+) = uridine + NH4(+). (2) 2'-deoxycytidine + H2O + H(+) = 2'-deoxyuridine + NH4(+)
- SsnA, Cytosine deaminase (COG0402; EC 3.5.4.1): PT602_RS01810 (WP_216687961.1, 416 aa), PT602_RS12480 (WP_216686726.1, 419 aa)
  cytosine + H2O + H(+) = uracil + NH4(+)
- Upp, Uracil phosphoribosyltransferase (COG0035; EC 2.4.2.9): PT602_RS11345 (WP_216686591.1, 209 aa)
  UMP + diphosphate = 5-phospho-alpha-D-ribose 1-diphosphate + uracil
- PyrR, Uracil phosphoribosyltransferase (COG2065; EC 2.4.2.9): PT602_RS04955 (WP_216687546.1, 179 aa)
  UMP + diphosphate = 5-phospho-alpha-D-ribose 1-diphosphate + uracil
- Udk, Uridine kinase (COG0572; EC 2.7.1.48): PT602_RS07605 (WP_144160448.1, 210 aa)
  (1) uridine + ATP = UMP + ADP + H(+). (2) cytidine + ATP = CMP + ADP + H(+)
- DeoA, Thymidine phosphorylase (COG0213; EC 2.4.2.4): PT602_RS06650 (WP_216686526.1, 434 aa)
  thymidine + phosphate = 2-deoxy-alpha-D-ribose 1-phosphate + thymine
- NrdB, Ribonucleotide reductase beta subunit (COG0208; EC 1.17.4.1): PT602_RS12595 (WP_144088392.1, 347 aa)
  a 2'-deoxyribonucleoside 5'-diphosphate + [thioredoxin]-disulfide + H2O = a ribonucleoside 5'-diphosphate + [thioredoxin]-dithiol
- NrdA, Ribonucleotide reductase alpha subunit (COG0209; EC 1.17.4.1): PT602_RS06955 (WP_216686546.1, 1228 aa), PT602_RS12605 (WP_216686753.1, 744 aa)
  a 2'-deoxyribonucleoside 5'-diphosphate + [thioredoxin]-disulfide + H2O = a ribonucleoside 5'-diphosphate + [thioredoxin]-dithiol
- Tdk, Thymidine kinase (COG1435; EC 2.7.1.21): PT602_RS11475 (WP_144161599.1, 205 aa)
  thymidine + ATP = dTMP + ADP + H(+)
- URH1, Pyrimidine-specific ribonucleoside hydrolase (COG1957; EC 3.2.2.8): PT602_RS10170 (WP_144161679.1, 310 aa)
  a pyrimidine ribonucleoside + H2O = a pyrimidine nucleobase + D-ribose
Not found in this genome: Udp (COG2820)
